# Galactose metabolism - Moraxella nonliquefaciens
KEGG pathway mnn00052
Organism: Moraxella nonliquefaciens (Prokaryotes > Bacteria > other Gammaproteobacteria > Moraxella)
The steps and any description are KEGG's general ones. This genome's genes are matched to them by orthology.
Only part of this genome's gene assignments is listed here.
Class: Metabolism > Carbohydrate metabolism

Reactions:
* UDP-alpha-D-galactose <=> UDP-glucose. UDP-glucose <=> UDP-alpha-D-galactose (R00291, EC 5.1.3.2). Catalysed by UDP-glucose 4-epimerase: galE (I6G26_00850).
* D-Glucose 1-phosphate <=> UDP-glucose. UTP + D-Glucose 1-phosphate <=> Diphosphate + UDP-glucose (R00289, EC 2.7.7.9). Catalysed by UTP--glucose-1-phosphate uridylyltransferase: I6G26_00865.
